Gut microbiome atlas model msp_1493: Nicotinate and nicotinamide metabolism
Organism: unclassified Bacteroides (metagenomic species pangenome msp_1493)
12 reactions.
The model file names no subsystems; reactions are grouped by the subsystem or pathway that their identifiers have in BiGG, VMH, KEGG or MetaCyc, so a group may be only a fragment of its pathway.

- ATP + Nicotinamide ribonucleotide <-> NAD + PPi in the cytosol. ATP:nicotinamide-nucleotide adenylyltransferase (EC 2.7.7.1, 2.7.7.18), no gene assigned.
- O2 + L-Aspartate -> H2O2 + H+ + Iminoaspartate in the cytosol. L-aspartate oxidase (EC 1.4.3.16), no gene assigned.
- Glycerone-phosphate + Iminoaspartate -> 2 H2O + Phosphate + H+ + Quinolinate in the cytosol. quinolinate synthase (EC 2.5.1.72), no gene assigned.
- CO2 + PPi + Nicotinate ribonucleotide <-> 2 H+ + PRPP + Quinolinate in the cytosol. Nicotinate-nucleotide:pyrophosphate phosphoribosyltransferase (EC 2.4.2.19), no gene assigned.
- H2O + Nicotinamide ribonucleotide -> NH3 + Nicotinate ribonucleotide in the cytosol. Nicotinamide-D-ribonucleotide amidohydrolase (EC 3.5.1.42), no gene assigned.
- ATP + Nicotinate ribonucleotide <-> PPi + Deamido-NAD in the cytosol. ATP:nicotinamide-nucleotide adenylyltransferase (EC 2.7.7.1, 2.7.7.18), no gene assigned.
- H2O + ATP + L-Glutamine + Deamido-NAD -> NAD + PPi + AMP + L-Glutamate in the cytosol. Deamido-NAD+:L-glutamine amido-ligase (AMP-forming) (EC 6.3.5.1), no gene assigned.
- H2O + Nicotinate ribonucleotide -> Phosphate + H+ + Nicotinate D-ribonucleoside in the cytosol. Nicotinate D-ribonucleotide phosphohydrolase (EC 3.1.3.5), no gene assigned.
- Phosphate + Nicotinate D-ribonucleoside <-> Niacin + Ribose 1-phosphate in the cytosol. Nicotinate D-ribonucleoside:orthophosphate ribosyltransferase (EC 2.4.2.1), no gene assigned.
- Phosphate + N-Ribosylnicotinamide <-> Nicotinamide + Ribose 1-phosphate in the cytosol. N-Ribosylnicotinamide:orthophosphate ribosyltransferase (EC 2.4.2.1), no gene assigned.
- H2O + Nicotinamide -> NH3 + Niacin in the cytosol. Nicotinamide amidohydrolase (EC 3.5.1.19), no gene assigned.
- H2O + Nicotinamide ribonucleotide -> Phosphate + H+ + N-Ribosylnicotinamide in the cytosol. Nicotinamide ribonucleotide phosphohydrolase (EC 3.1.3.5), no gene assigned.